Organism: Elaeis guineensis
Source: MapMan bin assignment (PLAZA 5.0)

Genes assigned to this bin (2):
- p5.00_sc00247_p0009
- p5.00_sc00161_p0013

MapMan bin: Cell cycle organisation > cytokinesis > cell-plate formation > cell plate maturation factor (AIR9)
Identifier: 13.4.2.5
Parent bin: Cell cycle organisation > cytokinesis > cell-plate formation
